Reactions with no subsystem in Bacillus horikoshii 20a
Subsystem of EMBL GEMs Bacillus horikoshii 20a, a genome-scale metabolic model of Bacillus horikoshii 20a. It holds 19 reactions and 19 genes.

1. 3 hydroxyacyl CoA dehydratase  3 hydroxydodecanoyl CoA (ECOAH5_2)
   (S)-3-Hydroxydodecanoyl-CoA <=> H2O + Trans Dodec 2 enoyl CoA  (cytosol)
   Genes: B4U37_RS06550 or B4U37_RS16355

2. NAD(P)H-flavin oxidoreductase (FLDO), EC 1.5.1.39
   Reduced FMN + NADP+ => FMN + H+ + NADPH  (cytosol)
   Genes: B4U37_RS05835

3. Ferredoxin : nadp reductase (FRNDPR2r_1)
   H+ + NADH + 2 NADP+ + Ferredoxin (reduced form 4:2) => NAD+ + 2 NADPH + Ferredoxin (oxidized form 4:2)  (cytosol)
   Genes: B4U37_RS15695

4. Glutathione peroxidase (GTHPe_1)
   Oxidized glutathione + 2 H2O <=> 2 Reduced glutathione + Hydrogen peroxide  (extracellular space)
   Genes: B4U37_RS12315

5. 3 hydroxyacyl CoA dehydrogenase  acetoacetyl CoA (HACD1_2)
   Acetoacetyl-CoA + H+ + NADH <=> NAD+ + S 3 Hydroxybutyryl CoA  (cytosol)
   Genes: B4U37_RS18615 or B4U37_RS20595

6. 3 hydroxyacyl CoA dehydratase  3 hydroxybutanoyl CoA (ECOAH1_2)
   S 3 Hydroxybutyryl CoA <=> Crotonoyl-CoA + H2O  (cytosol)
   Genes: B4U37_RS06550 or B4U37_RS16355

7. IMP cyclohydrolase (ICH), EC 3.5.4.10
   5-Formamido-1-(5-phospho-D-ribosyl)imidazole-4-carboxamide => H2O + IMP  (cytosol)
   Genes: purH

8. Acetohydroxy acid isomeroreductase (KARA1i), EC 1.1.1.86
   (S)-2-Acetolactate + H+ + NADPH => (R)-2,3-Dihydroxy-3-methylbutanoate + NADP+  (cytosol)
   Genes: ilvC

9. Methylmalonate semialdehyde dehydrogenase (MMSAD1_1)
   CoA + NAD+ + 2R 2 Methyl 3 oxopropanoate => CO2 + NADH + Propanoyl-CoA  (cytosol)
   Genes: B4U37_RS15660

10. OP4ENH3, EC 4.2.1.80
   H2O + 2-Oxopent-4-enoate => 4-Hydroxy-2-oxopentanoate  (cytosol)
   Genes: WP_088020298.1

11. HOPNTAL3, EC 4.1.3.39
   4-Hydroxy-2-oxopentanoate => Acetaldehyde + Pyruvate  (cytosol)
   Genes: dmpG

12. Phosphoglycerate kinase (PGK_1)
   3-Phospho-D-glyceroyl phosphate + ADP <=> 3-Phospho-D-glycerate + ATP  (cytosol)
   Genes: B4U37_RS18900

13. Phosphoglycerate mutase (PGM_1), EC 5.4.2.12
   3-Phospho-D-glycerate <=> D-Glycerate 2-phosphate  (cytosol)
   Genes: B4U37_RS10790 or gpmI

14. SCYSSL (SCYSSL_1)
   2 Reduced glutathione + S-Sulfo-L-cysteine <=> L-Cysteine + Oxidized glutathione + H+ + Sulfite  (cytosol)

15. O succinylhomoserine lyase  L cysteine (SHSL1_1)
   L-Cysteine + O-Succinyl-L-homoserine => H+ + Succinate + L Cystathionine  (cytosol)
   Genes: B4U37_RS01240

16. Cystathionine g lyase (CYSTGL_1)
   H2O + L Cystathionine => 2-Oxobutanoate + L-Cysteine + Ammonium  (cytosol)
   Genes: B4U37_RS15555

17. Biomass reaction (Growth)
   0.000215957 10-Formyltetrahydrofolate + 0.497466 L-Alanine + 0.000215957 S-Adenosyl-L-methionine + 0.286451 L-Arginine + 0.233442 L-Asparagine + 0.233442 L-Aspartate + 52.4155 ATP + 0.00504062 Calcium + 0.00504062 Chloride + 0.000557809 CoA + 9.68419e-05 Co2+ + 0.129292 CTP + 0.000686609 Cu2+ + 0.0886878 L-Cysteine + 0.0253397 DATP + 0.0261638 DCTP + 0.0261638 DGTP + 0.0253397 DTTP + 0.000215957 FAD + 0.00650293 Fe2+ + 0.00756142 Fe3+ + 0.254849 L-Glutamine + 0.254849 L-Glutamate + 0.59329 Glycine + 0.208303 GTP + 47.0666 H2O + 0.0917461 L-Histidine + 0.281354 L-Isoleucine + 0.189029 Potassium + 0.436303 L-Leucine + 0.332324 L-Lysine + 0.148832 L-Methionine + 0.00840103 Magnesium + 0.000215957 5,10-Methylenetetrahydrofolate + 0.000669178 Mn2+ + 9.68419e-05 Menaquinol 8 + 0.00177318 NAD+ + 0.000432883 NADP+ + 0.179414 L-Phenylalanine + 0.214074 L-Proline + 0.000215957 Pyridoxal 5'-phosphate + 0.000215957 Riboflavin + 0.208977 L-Serine + 0.004201 Sulfate + 0.000215957 5,6,7,8-Tetrahydrofolate + 0.000215957 Thiamine diphosphate + 0.245675 L-Threonine + 0.0550478 L-Tryptophan + 0.133541 L-Tyrosine + 0.0968419 Undecaprenyl-diphospho-N-acetylmuramoyl-(N-acetylglucosamine)-L-ala-D-glu-meso-2,6-diaminopimeloyl-D-ala-D-ala + 0.139553 UTP + 0.409798 L-Valine + 0.000330231 Zinc => 52.2462 ADP + 52.2462 H+ + 52.242 Phosphate + 0.749462 Diphosphate  (cytosol)

18. Cystathionine b lyase (CYSTL_1)
   H2O + L Cystathionine => L-Homocysteine + Ammonium + Pyruvate  (cytosol)
   Genes: metC

19. Cystathionine b synthase (CYSTS_2)
   L-Homocysteine + L-Serine => H2O + L Cystathionine  (cytosol)
   Genes: B4U37_RS15560